Organism: Helicobacter jaachi. Proteins placed by automatic annotation (unreviewed entries).

Sub-pathway: D-glycero-alpha-D-manno-heptose 7-phosphate and D-glycero-beta-D-manno-heptose 7-phosphate from sedoheptulose 7-phosphate
Step 1 of 1: D-sedoheptulose-7-phosphate isomerase (EC 5.3.1.28). Genes: gmhA (LS71_006680, A0A4U8T8W1)
  2 D-sedoheptulose 7-phosphate = D-glycero-alpha-D-manno-heptose 7-phosphate + D-glycero-beta-D-manno-heptose 7-phosphate [RHEA:27489]

Pathway: D-glycero-D-manno-heptose 7-phosphate biosynthesis (carbohydrate biosynthesis) in Helicobacter jaachi.
